Organism: Marchantia polymorpha
Source: MapMan bin assignment (MapMan store resource 538)

Isopentenyl phosphate kinase (1):
mapoly0180s0007

Mono-/sesquiterpene-/diterpene synthase (2):
mapoly0015s0008, mapoly0097s0049

Triterpenoid synthase (1):
mapoly0001s0399

MapMan bin: Secondary metabolism > terpenoids > terpene biosynthesis
Identifier: 9.1.4
Parent bin: Secondary metabolism > terpenoids
Child terms with annotated genes: Secondary metabolism > terpenoids > terpene biosynthesis > isopentenyl phosphate kinase (1); Secondary metabolism > terpenoids > terpene biosynthesis > mono-/sesquiterpene-/diterpene synthase (2); Secondary metabolism > terpenoids > terpene biosynthesis > triterpenoid synthase (1)
